Lipid metabolism > fatty acid biosynthesis > fatty acid desaturation > electron supply > NADH:cytochrome-b5 reductase (CBR1)
Medicago truncatula, MapMan bin assignment (PLAZA 5.0)

Identifier: 5.1.7.1.1
Parent bin: Lipid metabolism > fatty acid biosynthesis > fatty acid desaturation > electron supply

Genes assigned to this bin (4):
Medtr3g479590, Medtr3g079510, Medtr8g044160, Medtr7g087090
